factor 430 biosynthesis in Chlorella ohadii
Subsystem of Chlorella Ohadii GEM (fayazsoleymani/c_ohadii_GEM), a genome-scale metabolic model of Chlorella ohadii. It holds 4 reactions and 2 genes.

1. S-adenosyl-L-methionine:uroporphyrinogen-III C-methyltransferase;uroporphyrinogen-III (C2)-methyltransferase;uroporphyrin-III (C2)-methyltransferase
   uroporphyrinogen-III + S-adenosyl-L-methionine → precorrin-1 + H+ + S-adenosyl-L-homocysteine  (mitochondrion)
   Genes: KAI7839770.1

2. uroporphyrinogen-III (C7)-methyltransferase;uroporphyrin-III (C7)-methyltransferase;S-adenosyl-L-methionine:precorrin-1 C-methyltransferase
   precorrin-1 + S-adenosyl-L-methionine → precorrin-2 + S-adenosyl-L-homocysteine  (mitochondrion)
   Genes: KAI7839770.1

3. precorrin-2 dehydrogenase, EC 1.3.1.76
   precorrin-2 + NAD+ → 2 H+ + sirohydrochlorin + NADH  (mitochondrion)
   Genes: KAI7839770.1

4. Ni-sirohydrochlorin a,c-diamide synthase, EC 6.3.5.12
   Ni-sirohydrochlorin + 2 H2O + 2 ATP + 2 L-glutamine → Ni-sirohydrochlorin a,c-diamide + 2 phosphate + 2 H+ + 2 L-glutamate + 2 ADP  (chloroplast)
   Genes: KAI7841838.1

Genes: KAI7839770.1, KAI7841838.1